EMBL GEMs Polynucleobacter duraquae MWH MoK4: Pyrimidine metabolism
Organism: Polynucleobacter duraquae MWH MoK4
3 reactions and 1 gene.
The model file names no subsystems; reactions are grouped by the subsystem or pathway that their identifiers have in BiGG, VMH, KEGG or MetaCyc, so a group may be only a fragment of its pathway.

reaction | equation | compartment | EC | gene rule | PMID
DCTPD2: DCTP deaminase | CTP + H+ + H2O => Ammonium + UTP | cytosol | 3.5.4.13 | WP_046329777.1 | -
ITCY: ITP:cytidine 5'-phosphotransferase | Cytidine + ITP => CMP + H+ + IDP | cytosol | 2.7.1.48 | - | -
URIK3: Uridine kinase (ITP:Uridine) | ITP + Uridine => H+ + IDP + UMP | cytosol | 2.7.1.48 | - | -